Carbohydrates and related molecules in Desulfobacterium autotrophicum HRM2
Subsystem of EMBL GEMs Desulfobacterium autotrophicum HRM2, a genome-scale metabolic model of Desulfobacterium autotrophicum HRM2. It holds 5 reactions and 2 genes.
The model file names no subsystems; reactions are grouped by the subsystem or pathway that their identifiers have in BiGG, VMH, KEGG or MetaCyc, so a group may be only a fragment of its pathway.

- H2O + Formamide → Formate + Ammonium in the cytosol. FORAMD (EC 3.5.1.49), encoded by WP_015904191.1.
- 2 Glyoxylate + H+ → CO2 + 2 Hydroxy 3 oxopropanoate in the cytosol. Glyoxalate carboligase (EC 4.1.1.47), no gene assigned.
- (R)-Glycerate + NAD+ ⇌ H+ + NADH + 2 Hydroxy 3 oxopropanoate in the cytosol. 2 hydroxy 3 oxopropionate reductase  NAD (EC 1.1.1, 1.1.1.60), encoded by WP_015906263.1.
- 2-Methylcitrate ⇌ Methylisocitrate in the cytosol. Methyl cis aconitase, no gene assigned.
- FADH2 [cytosol] + 2 H+ [extracellular space] + Menaquinone 7 [cytosol] → FAD [cytosol] + 2 H+ [cytosol] + Menaquinol 7 [cytosol]. Succinate dehydrogenase, no gene assigned.